L-Alanine Metabolism (SMP0551875)

Organism: Escherichia coli O26:H11 str. 11368
Category: Metabolite Pathway / Metabolic
Propagated by homology from SMP0000810

Summary
L-alanine is an essential component of proteins and peptidoglycan. The latter also contains about three molecules of D-alanine for every L-alanine. Only about 10 percent of the total alanine synthesized flows into peptidoglycan.There are at least 3 ways to begin the biosynthesis of alanine. The first method for alanine biosynthesis begins with L-cysteine produced from L-cysteine biosynthesis pathway. L-cysteine reacts with an [L-cysteine desulfurase] L-cysteine persulfide through a cysteine desulfurase resulting in a release of [L-cysteine desulfurase] l-cysteine persulfide and L-alanine. The second method starts with pyruvic acid reacting with L-glutamic acid through a glutamate-pyruvate aminotransferase resulting in a oxoglutaric acid and L-alanine. The third method starts with L-glutamic acid interacting with Alpha-ketoisovaleric acid through a valine transaminase resulting in an oxoglutaric acid and L-valine. L-valine reacts with pyruvic acid through a valine-pyruvate aminotransferase resulting Alpha-ketoisovaleric acid and L-alanine. This first step of the pathway, which can be catalyzed by either of two racemases (biosynthetic or catabolic), also serves an essential role in biosynthesis because its product, D-alanine, is an essential component of cell wall peptidoglycan (murein). D-alanine is metabolized by an ATP driven D-alanine ligase A and B resulting in D-alanyl-D-alanine. This product is incorporated into the peptidoglycan biosynthesis. L-alanine is metabolized with alanine racemase, either catabolic or metabolic resulting in a D-alanine. This compound reacts with water and a quinone through a D-amino acid dehydrogenase resulting in Pyruvic acid, hydroquinone and ammonium, thus entering the central metabolism and thereby can serve as a total source of carbon and energy. The role of the dadX racemase is degradative and dadX racemase can be induced by alanine and is subject to catabolite repression.

Reactions among these elements
1. L-Cysteine + an [L-cysteine desulfurase] L-cysteine persulfide => an [L-cysteine desulfurase] L-cysteine persulfide + L-Alanine; catalyst: cysteine desulfurase

Compounds and other labels in the diagram
Ammonium; an [L-cysteine desulfurase] L-cysteine persulfide; D-Alanine; D-Alanyl-D-alanine; Hydroquinone; L-Alanine; L-Cysteine;  L-Glutamate; L-Glutamic acid; L-Valine; Oxoglutaric acid; Pyruvic acid; Quinone; α-Ketoisovaleric acid

References
PMID 3528126, PMID 1630901, PMID 9278503, PMID 1993184, PMID 16738553, PMID 9205837, PMID 2825136, PMID 6373721, PMID 8041620, PMID 3897211, PMID 392469, PMID 3550695, PMID 7906689, PMID 8905232, PMID 10781607